Phospholipid biosynthesis in Candidatus Phycorickettsia trachydisci

Genome GCF_003015145.1 (Alphaproteobacteria); 7 of 8 orthologous groups present.

- PlsC, 1-acyl-sn-glycerol-3-phosphate acyltransferase (COG0204; EC 2.3.1.51): phytr_RS01860 (WP_199843761.1, 249 aa), phytr_RS06120 (WP_106874981.1, 1086 aa)
- CdsA, CDP-diglyceride synthetase (COG0575; EC 2.7.7.41): phytr_RS05945 (WP_106874947.1, 205 aa)
- Cls, Phosphatidylserine/phosphatidylglycerophosphate/cardiolipin synthase (COG1502; EC 2.7.8.8): phytr_RS04860 (WP_106875045.1, 173 aa)
- Psd, Phosphatidylserine decarboxylase (COG0688; EC 4.1.1.65): phytr_RS00290 (WP_106873901.1, 231 aa)
- PgsA, Phosphatidylglycerophosphate synthase (COG0558; EC 2.7.8.5): phytr_RS01145 (WP_106874063.1, 196 aa)
- PgpA, Phosphatidylglycerophosphatase A (COG1267; EC 3.1.3.27): phytr_RS00375 (WP_106873918.1, 200 aa)
- PgpB, Membrane-associated phospholipid phosphatase (COG0671; EC 3.1.3.27): phytr_RS01530 (WP_106874136.1, 212 aa)
Not found in this genome: PlsB (COG2937)
